Organism: Petunia axillaris
Source: MapMan bin assignment (PLAZA 5.0)

Genes assigned to this bin (1):
- Peaxi162Scf00178g01719

MapMan bin: Protein biosynthesis > translation elongation > eEF5 poly-P/G elongation factor activity > regulatory eEF5 hypusination > deoxyhypusine synthase
Identifier: 17.5.3.2.1
Parent bin: Protein biosynthesis > translation elongation > eEF5 poly-P/G elongation factor activity > regulatory eEF5 hypusination
